Thiamine diphosphate biosynthesis in Pedobacter psychroterrae

Class: Cofactor biosynthesis. Proteins placed by automatic annotation (unreviewed entries).

Sub-pathway: thiamine phosphate from 4-amino-2-methyl-5-diphosphomethylpyrimidine and 4-methyl-5-(2-phosphoethyl)-thiazole
Step 1 of 1: thiamine phosphate synthase (EC 2.5.1.3). Genes: thiE (EZ437_19990, A0A4R0NAU8)
  2-(2-carboxy-4-methylthiazol-5-yl)ethyl phosphate + 4-amino-2-methyl-5-(diphosphooxymethyl)pyrimidine + 2 H(+) = thiamine phosphate + CO2 + diphosphate [RHEA:47848]
  4-methyl-5-(2-phosphooxyethyl)-thiazole + 4-amino-2-methyl-5-(diphosphooxymethyl)pyrimidine + H(+) = thiamine phosphate + diphosphate [RHEA:22328]
  2-[(2R,5Z)-2-carboxy-4-methylthiazol-5(2H)-ylidene]ethyl phosphate + 4-amino-2-methyl-5-(diphosphooxymethyl)pyrimidine + 2 H(+) = thiamine phosphate + CO2 + diphosphate [RHEA:47844]

Sub-pathway: thiamine diphosphate from thiamine phosphate
Step 1 of 1: thiamine-phosphate kinase (EC 2.7.4.16). Genes: thiL (EZ437_03360, A0A4R0NPS5)
  thiamine phosphate + ATP = thiamine diphosphate + ADP [RHEA:15913]

Not placed at a step:
Member: phosphomethylpyrimidine synthase (EC 4.1.99.17). Genes: thiC (EZ437_20005, A0A4R0NDN1)
  5-amino-1-(5-phospho-beta-D-ribosyl)imidazole + S-adenosyl-L-methionine = 4-amino-2-methyl-5-(phosphooxymethyl)pyrimidine + CO + 5'-deoxyadenosine + formate + L-methionine + 3 H(+) [RHEA:24840]
Member: thiazole synthase (EC 2.8.1.10). Genes: thiG (EZ437_19985, A0A4R0NAS0)
  [ThiS sulfur-carrier protein]-C-terminal-Gly-aminoethanethioate + 2-iminoacetate + 1-deoxy-D-xylulose 5-phosphate = [ThiS sulfur-carrier protein]-C-terminal Gly-Gly + 2-[(2R,5Z)-2-carboxy-4-methylthiazol-5(2H)-ylidene]ethyl phosphate + 2 H2O + H(+) [RHEA:26297]
